Carbon fixation pathways in prokaryotes in Methanopyrus kandleri (strain AV19 / DSM 6324 / JCM 9639 / NBRC 100938)
Subsystem of Path2Models BMID000000140883, a genome-scale metabolic model of Methanopyrus kandleri (strain AV19 / DSM 6324 / JCM 9639 / NBRC 100938). It holds 13 reactions and 27 genes.
The model assigns no subsystems; reactions are grouped by the KEGG pathway of their KEGG reaction, so a group may be only a fragment of its pathway. Arrows are two-way because the pipeline did not curate directions.

1. Succinate:CoA ligase (ADP-forming) (MNXR4958_i), EC 6.2.1.4, 6.2.1.5
   ADP + phosphate + succinyl-CoA(5-) <-> CoA + succinate(2-) + ATP  (intracellular)
   Genes: sucC [MK0731] or sucD [MK0732]

2. Succinate:(acceptor) oxidoreductase (MNXR55430_i), EC 1.3.5.1, 1.3.99.1
   H(+) + succinate(2-) + FAD <-> H(+) + FADH2 + fumarate(2-)  (intracellular)
   Genes: tfrB [MK0132] or tfrA [MK0828]

3. (S)-malate hydro-lyase (fumarate-forming) (MNXR2338_i), EC 4.2.1.2
   H2O + fumarate(2-) <-> (S)-malate  (intracellular)
   Genes: MK_RS00470 [MK0085] or MK_RS00475 [MK0086]

4. (S)-malate:NAD+ oxidoreductase (MNXR3464_i), EC 1.1.1.299, 1.1.1.37, 1.1.1.38
   H(+) + NADH(2-) + oxaloacetate <-> NAD(+) + (S)-malate  (intracellular)
   Genes: MK_RS05660 [MK1069]

5. succinyl-CoA:malate CoA-transferase (MNXR14596_i), EC 2.8.3.-
   succinyl-CoA(5-) + (S)-malate <-> (S)-malyl-CoA + succinate(2-)  (intracellular)
   Genes: sucC [MK0731] or sucD [MK0732]

6. Acetyl-CoA:acetyl-CoA C-acetyltransferase (MNXR341_i), EC 2.3.1.16, 2.3.1.9
   CoA + acetoacetyl-CoA(4-) <-> 2 acetyl-CoA(4-)  (intracellular)
   Genes: MK_RS07375 [MK1378]

7. pyruvate:ferredoxin 2-oxidoreductase (CoA-acetylating) (MNXR56605_i), EC 1.2.7.-, 1.2.7.1
   H(+) + CO(2) + reduced ferredoxin + acetyl-CoA(4-) <-> CoA + oxidized ferredoxin + pyruvate  (intracellular)
   Genes: MK_RS00445 [MK0080] or porD [MK0081] or porA [MK0082] or porB [MK0083] or MK_RS04500 [MK0849]

8. 2-oxoglutarate:ferredoxin oxidoreductase (decarboxylating) (MNXR3972_i), EC 1.2.7.3
   2 H(+) + CO(2) + 2 reduced ferredoxin + succinyl-CoA(5-) <-> CoA + 2 oxidized ferredoxin + 2-oxoglutarate  (intracellular)
   Genes: MK_RS03875 [MK0727] or MK_RS03880 [MK0728] or MK_RS03885 [MK0729] or MK_RS03890 [MK0730] or MK_RS04500 [MK0849]

9. carbon-monoxide,water:ferredoxin oxidoreductase (MNXR8397_i), EC 1.2.7.4
   CO(2) + reduced ferredoxin <-> oxidized ferredoxin + H2O + carbon monoxide(1+)  (intracellular)
   Genes: cooS [MK0536] or cdhA [MK0717] or MK_RS03830 [MK0718] or MK_RS03835 [MK0719]

10. Tetrahydrofolate + Acetyl-CoA <=> 5-Methyltetrahydrofolate + CoA + CO (R10243_i), EC 2.3.1.169
   (6S)-5,6,7,8-tetrahydrofolate + acetyl-CoA(4-) <-> 5-methyltetrahydrofolate(2-) + CoA + carbon monoxide(1+)  (intracellular)
   Genes: cdhD [MK0722] or acsC [MK0723]

11. ATP:pyruvate,water phosphotransferase (MNXR4414_i), EC 2.7.9.2
   H2O + pyruvate + ATP <-> 2 H(+) + AMP + phosphoenolpyruvate + phosphate  (intracellular)
   Genes: ppsA [MK0252]

12. phosphate:oxaloacetate carboxy-lyase (adding phosphate;phosphoenolpyruvate-forming) (MNXR4381_i), EC 4.1.1.31
   H(+) + oxaloacetate + phosphate <-> CO(2) + H2O + phosphoenolpyruvate  (intracellular)
   Genes: ppcA [MK0190]

13. formate:NADP+ oxidoreductase (MNXR6148_i), EC 1.2.1.2, 1.2.1.43
   formate + NADP(+) <-> CO(2) + NADPH  (intracellular)
   Genes: fdhF [MK0321] or MK_RS01730 [MK0322]

Genes: MK_RS00445, porD, porA, porB, MK_RS04500, MK_RS03875, MK_RS03880, MK_RS03885, MK_RS03890, sucC, sucD, MK_RS00470, MK_RS00475, MK_RS05660, MK_RS07375, ppcA, ppsA, tfrB, tfrA, cooS, cdhA, MK_RS03830, MK_RS03835, fdhF, MK_RS01730, cdhD, acsC